Pathway: Lysine degradation - Weissella jogaejeotgali
KEGG pathway wjo00310
Organism: Weissella jogaejeotgali (Prokaryotes > Bacteria > Bacilli > Weissella)
The steps and any description are KEGG's general ones. This genome's genes are matched to them by orthology.
Only part of this genome's gene assignments is listed here.
Class: Metabolism > Amino acid metabolism

Reactions
- 5-Oxopentanoate <=> Glutarate. 5-Oxopentanoate + NAD+ + H2O <=> Glutarate + NADH + H+ (R02401, EC 1.2.1.20). Catalysed by succinate-semialdehyde dehydrogenase / glutarate-semialdehyde dehydrogenase: FOL01_0223, FOL01_0876, FOL01_1877.
- (S)-3-Hydroxybutanoyl-CoA <=> Acetoacetyl-CoA. (S)-3-Hydroxybutanoyl-CoA + NAD+ <=> Acetoacetyl-CoA + NADH + H+ (R01975, EC 1.1.1.35). Catalysed by 3-hydroxyacyl-CoA dehydrogenase: FOL01_0209.
- Enzyme N6-(dihydrolipoyl)lysine => Enzyme N6-(lipoyl)lysine. Enzyme N6-(dihydrolipoyl)lysine + NAD+ <=> Enzyme N6-(lipoyl)lysine + NADH + H+ (R07618, EC 1.8.1.4). Catalysed by dihydrolipoyl dehydrogenase: FOL01_1165.
